Organism: Ereboglobus luteus. Proteins placed by automatic annotation (unreviewed entries).

Sub-pathway: chorismate from D-erythrose 4-phosphate and phosphoenolpyruvate
Step 1 of 7: 3-deoxy-7-phosphoheptulonate synthase (EC 2.5.1.54). Genes: CKA38_00935 (A0A2U8DZH9), CKA38_01230 (A0A2U8DZP5)
  D-erythrose 4-phosphate + phosphoenolpyruvate + H2O = 7-phospho-2-dehydro-3-deoxy-D-arabino-heptonate + phosphate [RHEA:14717]
Step 2 of 7: 3-dehydroquinate synthase (EC 4.2.3.4). Genes: aroB (CKA38_02895, A0A2U8E0N6)
  7-phospho-2-dehydro-3-deoxy-D-arabino-heptonate = 3-dehydroquinate + phosphate [RHEA:21968]
Step 3 of 7: 3-dehydroquinate dehydratase (EC 4.2.1.10). Genes: aroQ (CKA38_10220, A0A2U8E3T9)
  3-dehydroquinate = 3-dehydroshikimate + H2O [RHEA:21096]
Step 4 of 7: shikimate dehydrogenase (NADP(+)) (EC 1.1.1.25). Genes: aroE (CKA38_04520, A0A2U8E186)
  shikimate + NADP(+) = 3-dehydroshikimate + NADPH + H(+) [RHEA:17737]
Step 5 of 7: shikimate kinase (EC 2.7.1.71). Genes: aroK (CKA38_12285, A0A2U8E7C2)
  shikimate + ATP = 3-phosphoshikimate + ADP + H(+) [RHEA:13121]
Step 7 of 7: chorismate synthase (EC 4.2.3.5). Genes: aroC (CKA38_09220, A0A2U8E710)
  5-O-(1-carboxyvinyl)-3-phosphoshikimate = chorismate + phosphate [RHEA:21020]

Pathway: chorismate biosynthesis (metabolic intermediate biosynthesis) in Ereboglobus luteus.
